Succinyl-CoA degradation in Cavia porcellus

Class: Ketone metabolism. Proteins placed by automatic annotation (unreviewed entries).

Sub-pathway: acetoacetyl-CoA from succinyl-CoA
Step 1 of 1: 3-oxoacid CoA-transferase (EC 2.8.3.5). Genes: Oxct1 (H0VMN2), Oxct2 (H0W604)
  a 3-oxo acid + succinyl-CoA = a 3-oxoacyl-CoA + succinate [RHEA:24564]
  acetoacetate + succinyl-CoA = acetoacetyl-CoA + succinate [RHEA:25480]
